D-tagatose 6-phosphate degradation in Streptococcus pasteurianus ATCC 43144

Class: Carbohydrate metabolism. Proteins placed by automatic annotation (unreviewed entries).

Sub-pathway: D-glyceraldehyde 3-phosphate and glycerone phosphate from D-tagatose 6-phosphate
Step 1 of 2: tagatose-6-phosphate kinase (EC 2.7.1.144). Genes: lacC (SGPB_0166, F5X4G2), fruK (SGPB_1221, F5X784)
  D-tagatofuranose 6-phosphate + ATP = D-tagatofuranose 1,6-bisphosphate + ADP + H(+) [RHEA:12420]
Step 2 of 2: tagatose-bisphosphate aldolase (EC 4.1.2.40). Genes: lacD (SGPB_0167, F5X4G3), agaY (SGPB_0342, F5X4Y1)
  D-tagatofuranose 1,6-bisphosphate = D-glyceraldehyde 3-phosphate + dihydroxyacetone phosphate [RHEA:22948]
